2599927.4 (emmamglass/ProbioticsAndWomensHealth): Nitrotoluene degradation
Organism: Francisella salimarina
3 reactions and 1 gene.
The model file names no subsystems; reactions are grouped by the subsystem or pathway that their identifiers have in BiGG, VMH, KEGG or MetaCyc, so a group may be only a fragment of its pathway.
Gene identifiers with a prefix, such as fmi:F0R74_09495, appear to be sequence matches in KEGG and can belong to other species.

1. rxn07804 (rxn07804_c), EC 1.-.-.-
   Trinitrotoluene + 2 NADPH + 2 H+ ⇌ 4-Hydroxylamino-2,6-dinitrotoluene + H2O + 2 NADP  (cytosol)
   Genes: fmi:F0R74_09495

2. rxn07807 (rxn07807_c), EC 1.-.-.-
   2 NADH + 2 H+ + Trinitrotoluene ⇌ H2O + 2 NAD + 4-Hydroxylamino-2,6-dinitrotoluene  (cytosol)
   Genes: fmi:F0R74_09495

3. rxn07832 (rxn07832_c), EC 1.-.-.-
   2 NADH + 2 H+ + Trinitrotoluene ⇌ 2-Hydroxylamino-4,6-dinitrotoluene + H2O + 2 NAD  (cytosol)
   Genes: fmi:F0R74_09495